Phosphatidylglycerol biosynthesis in Shewanella halifaxensis HAW-EB4

Class: Phospholipid metabolism. Proteins placed by automatic annotation (unreviewed entries).

Sub-pathway: phosphatidylglycerol from CDP-diacylglycerol
Step 2 of 2: phosphatidylglycerophosphatase (EC 3.1.3.27). Genes: Shal_1211 (B0TJZ3)
  a 1,2-diacyl-sn-glycero-3-phospho-(1'-sn-glycero-3'-phosphate) + H2O = a 1,2-diacyl-sn-glycero-3-phospho-(1'-sn-glycerol) + phosphate [RHEA:33751]
